Lactobacillus kefiri strain Olga (Tjmoutinho/Lactobacillus): Peptidoglycan biosynthesis
Organism: Lentilactobacillus kefiri
7 reactions and 7 genes.
The model file names no subsystems; reactions are grouped by the subsystem or pathway that their identifiers have in BiGG, VMH, KEGG or MetaCyc, so a group may be only a fragment of its pathway.

- ATP + L-Lysine + UDP-N-acetylmuramoyl-L-alanyl-D-glutamate ⇌ ADP + Phosphate + H+ + UDP-N-acetylmuramoyl-L-alanyl-D-glutamyl-L-lysine in the cytosol. UDP-N-acetylmuramoyl-L-alanyl-D-glutamate:L-lysine gamma-ligase (ADP-forming) (EC 6.3.2.7), encoded by 33962_._4_._peg_._633.
- H2O + Bactoprenyl diphosphate → Phosphate + 2 H+ + Undecaprenylphosphate in the cytosol. Undecaprenyl-diphosphate phosphohydrolase (EC 3.6.1.27), encoded by 33962_._4_._peg_._1280.
- Undecaprenylphosphate + UDPMurAc(oyl-L-Ala-D-gamma-Glu-L-Lys-D-Ala-D-Ala) ⇌ UMP + MurAc(oyl-L-Ala-D-gamma-Glu-L-Lys-D-Ala-D-Ala)-diphospho- undecaprenol in the cytosol. UDPMurAc(oyl-L-Ala-D-gamma-Glu-L-Lys-D-Ala-D-Ala):undecaprenyl-phosphate phospho-N-acetylmuramoyl-pentapeptide-transferase (EC 2.7.8.13), encoded by 33962_._4_._peg_._1531.
- Undecaprenylphosphate + UDP-N-acetylmuramoyl-L-alanyl-D-glutamyl-6-carboxy-L-lysyl-D-alanyl- D-alanine ⇌ UMP + Undecaprenyl-diphospho-N-acetylmuramoyl-L-alanyl-D-glutamyl-meso-2-6-diaminopimeloyl-D-alanyl-D-alanine in the cytosol. UDP-N-acetylmuramoyl-L-alanyl-gamma-D-glutamyl-meso-2,6-diaminopimeloyl-D-alanyl-D-alanine:undecaprenyl-phosphate phospho-N-acetylmuramoyl-pentapeptide-transferase (EC 2.7.8.13), encoded by 33962_._4_._peg_._1531.
- UDP-N-acetylglucosamine + Undecaprenyl-diphospho-N-acetylmuramoyl-L-alanyl-D-glutamyl-meso-2-6-diaminopimeloyl-D-alanyl-D-alanine ⇌ UDP + Undecaprenyl-diphospho-N-acetylmuramoyl--N-acetylglucosamine-L-ala-D-glu-meso-2-6-diaminopimeloyl-D-ala-D-ala in the cytosol. UDP-N-acetyl-D-glucosamine:undecaprenyl-diphospho-N-acetylmuramoyl-L-alanyl-gamma-D-glutamyl-meso-2,6-diaminopimeloyl-D-alanyl-D-alanine 4-beta-N-acetylglucosaminlytransferase (EC 2.4.1.227), encoded by 33962_._4_._peg_._1533.
- UDP-N-acetylglucosamine + MurAc(oyl-L-Ala-D-gamma-Glu-L-Lys-D-Ala-D-Ala)-diphospho- undecaprenol ⇌ UDP + Undecaprenyl-diphospho-N-acetylmuramoyl-(N-acetylglucosamine)-L-alanyl-gamma-D-glutamyl-L-lysyl-D-alanyl-D-alanine in the cytosol. UDP-N-acetyl-D-glucosamine:N-acetyl-alpha-D-muramyl(oyl-L-Ala-gamma-D-Glu-L-Lys-D-Ala-D-Ala)-diphosphoundecaprenol 4-beta-N-acetylglucosaminlytransferase (EC 2.4.1.227), encoded by 33962_._4_._peg_._1533.
- ATP + NH3 + Undecaprenyl-diphospho-N-acetylmuramoyl-(N-acetylglucosamine)-L-alanyl-gamma-D-glutamyl-L-lysyl-D-alanyl-D-alanine → ADP + Phosphate + H+ + Undecaprenyl-diphospho-N-acetylmuramoyl-(N-acetylglucosamine)-L-alanyl-D-isoglutaminyl-L-lysyl-D-alanyl-D-alanine in the cytosol. Undecaprenyl-diphospho-N-acetylmuramoyl-(N-acetylglucosamine)-L-alanyl-gamma-D-glutamyl-L-lysyl-D-alanyl-D-alanine:ammonia ligase (ADP-forming) (EC 6.3.5.-), encoded by 33962_._4_._peg_._1009 or 33962_._4_._peg_._624 or 33962_._4_._peg_._895.